Organism: Helicobacter bizzozeronii CIII-1. Proteins placed by automatic annotation (unreviewed entries).

Member: preQ1 synthase (EC 1.7.1.13). Genes: queF (HBZC1_05770, F8KS13)
  7-aminomethyl-7-carbaguanine + 2 NADP(+) = 7-cyano-7-carbaguanine + 2 NADPH + 3 H(+) [RHEA:13409]
Member: tRNA-guanosine(34) preQ1 transglycosylase (EC 2.4.2.29). Genes: tgt (HBZC1_06140, F8KS50)
  7-aminomethyl-7-carbaguanine + guanosine(34) in tRNA = 7-aminomethyl-7-carbaguanosine(34) in tRNA + guanine [RHEA:24104]
Member: S-adenosylmethionine:tRNA ribosyltransferase-isomerase (EC 2.4.99.17). Genes: queA (HBZC1_10390, F8KT74)
  7-aminomethyl-7-carbaguanosine(34) in tRNA + S-adenosyl-L-methionine = epoxyqueuosine(34) in tRNA + adenine + L-methionine + 2 H(+) [RHEA:32155]
Member: epoxyqueuosine reductase (EC 1.17.99.6). Genes: queH (HBZC1_00950, F8KQS7)
  epoxyqueuosine(34) in tRNA + AH2 = queuosine(34) in tRNA + A + H2O [RHEA:32159]

Pathway: tRNA-queuosine biosynthesis (trna modification) in Helicobacter bizzozeronii CIII-1.
